7-cyano-7-deazaguanine biosynthesis in Bacillus zhangzhouensis

Class: Purine metabolism. Proteins placed by automatic annotation (unreviewed entries).

Member: 6-carboxytetrahydropterin synthase (EC 4.1.2.50). Genes: BA70_12590 (A0A081L6Z7)
  7,8-dihydroneopterin 3'-triphosphate + H2O = 6-carboxy-5,6,7,8-tetrahydropterin + triphosphate + acetaldehyde + 2 H(+) [RHEA:27966]
Member: 7-carboxy-7-deazaguanine synthase (EC 4.3.99.3). Genes: queE (BA70_12585, A0A081L6Z6)
  6-carboxy-5,6,7,8-tetrahydropterin + H(+) = 7-carboxy-7-carbaguanine + NH4(+) [RHEA:27974]
Member: 7-cyano-7-deazaguanine synthase (EC 6.3.4.20). Genes: queC (BA70_12595, A0A081L6Z8)
  7-carboxy-7-carbaguanine + NH4(+) + 2 ATP = 7-cyano-7-carbaguanine + 2 AMP + 2 diphosphate + 2 H(+) [RHEA:27982]
